5,6,7,8-tetrahydromethanopterin biosynthesis in Natronomonas salsuginis

Class: Cofactor biosynthesis. Proteins placed by automatic annotation (unreviewed entries).

Member: GTP cyclohydrolase IV (EC 3.5.4.39). Genes: mptA (DM868_11115, A0A4U5JCJ8)
  GTP + H2O = 7,8-dihydroneopterin 2',3'-cyclic phosphate + formate + diphosphate + H(+) [RHEA:25860]
Member: beta-ribofuranosylphenol 5'-phosphate synthase (EC 2.4.2.54). Genes: DM868_07245 (A0A4U5JJJ8)
  5-phospho-alpha-D-ribose 1-diphosphate + 4-hydroxybenzoate + H(+) = 4-(beta-D-ribofuranosyl)phenol 5'-phosphate + CO2 + diphosphate [RHEA:48556]
